# Porphyrin metabolism - Arthrobacter oryzae
KEGG pathway aod00860
Organism: Arthrobacter oryzae (Prokaryotes > Bacteria > Actinomycetota > Arthrobacter)
Genes are placed on KEGG's reference pathway by orthology. The organism may not use every step.
Class: Metabolism > Metabolism of cofactors and vitamins

[Siroheme biosynthesis, glutamyl-tRNA => siroheme (module M00846, complete in this genome)]
(1) L-Glutamyl-tRNA(Glu) => (S)-4-Amino-5-oxopentanoate. L-Glutamyl-tRNA(Glu) + NADPH + H+ <=> (S)-4-Amino-5-oxopentanoate + tRNA(Glu) + NADP+ (R04109, EC 1.2.1.70). Catalysed by glutamyl-tRNA reductase: Q8Z05_00735.
(2) (S)-4-Amino-5-oxopentanoate => 5-Aminolevulinate. 5-Aminolevulinate <=> (S)-4-Amino-5-oxopentanoate (R02272, EC 5.4.3.8). Catalysed by glutamate-1-semialdehyde 2,1-aminomutase: hemL (Q8Z05_00685).
(3) 5-Aminolevulinate => Porphobilinogen. 2 5-Aminolevulinate <=> Porphobilinogen + 2 H2O (R00036, EC 4.2.1.24). Catalysed by porphobilinogen synthase: hemB (Q8Z05_00695).
(4) Porphobilinogen => Hydroxymethylbilane. 4 Porphobilinogen + H2O <=> Hydroxymethylbilane + 4 Ammonia (R00084, EC 2.5.1.61). Catalysed by hydroxymethylbilane synthase: hemC (Q8Z05_00705).
(5) Hydroxymethylbilane => Uroporphyrinogen III. Hydroxymethylbilane <=> Uroporphyrinogen III + H2O (R03165, EC 4.2.1.75). Catalysed by uroporphyrinogen-III synthase: Q8Z05_14125; uroporphyrinogen III methyltransferase / synthase: Q8Z05_00700.
(6) Uroporphyrinogen III => Precorrin 2. 2 S-Adenosyl-L-methionine + Uroporphyrinogen III <=> 2 S-Adenosyl-L-homocysteine + Precorrin 2 (R03194, EC 2.1.1.107). Catalysed by uroporphyrin-III C-methyltransferase / precorrin-2 dehydrogenase / sirohydrochlorin ferrochelatase: cobA (Q8Z05_02420); uroporphyrin-III C-methyltransferase: cobA (Q8Z05_14130); uroporphyrinogen III methyltransferase / synthase: Q8Z05_00700.
(7) Precorrin 2 => Sirohydrochlorin. Precorrin 2 + NAD+ <=> Sirohydrochlorin + NADH + H+ (R03947, EC 1.3.1.76). Catalysed by uroporphyrin-III C-methyltransferase / precorrin-2 dehydrogenase / sirohydrochlorin ferrochelatase: cobA.
(8) Sirohydrochlorin => Siroheme. Siroheme + 2 H+ <=> Fe2+ + Sirohydrochlorin (R02864, EC 4.99.1.4). Catalysed by uroporphyrin-III C-methyltransferase / precorrin-2 dehydrogenase / sirohydrochlorin ferrochelatase: cobA.

[Heme biosynthesis, plants and bacteria, glutamate => heme (module M00121, partly present)]
(1) L-Glutamate => L-Glutamyl-tRNA(Glu). tRNA(Glu) + L-Glutamate + ATP <=> L-Glutamyl-tRNA(Glu) + Diphosphate + AMP (R05578, EC 6.1.1.17). Catalysed by glutamyl-tRNA synthetase: gluQRS (Q8Z05_07065), gltX (Q8Z05_20780).
(2) L-Glutamyl-tRNA(Glu) => (S)-4-Amino-5-oxopentanoate. Reaction R04109 (Q8Z05_00735), as in step 1 of module M00846.
(3) (S)-4-Amino-5-oxopentanoate => 5-Aminolevulinate. Reaction R02272 (hemL), as in step 2 of module M00846.
(4) 5-Aminolevulinate => Porphobilinogen. Reaction R00036 (hemB), as in step 3 of module M00846.
(5) Porphobilinogen => Hydroxymethylbilane. Reaction R00084 (hemC), as in step 4 of module M00846.
(6) Hydroxymethylbilane => Uroporphyrinogen III. Reaction R03165 (Q8Z05_14125, Q8Z05_00700), as in step 5 of module M00846.
(7) Uroporphyrinogen III => Coproporphyrinogen III. Uroporphyrinogen III <=> Coproporphyrinogen III + 4 CO2 (R03197, EC 4.1.1.37). Catalysed by uroporphyrinogen decarboxylase: hemE (Q8Z05_00730).
(8) Coproporphyrinogen III => Protoporphyrinogen IX. Reaction R03220 or R06895. No gene is listed for this step.
(9) Protoporphyrinogen IX => Protoporphyrin. Protoporphyrinogen IX + 3 Oxygen <=> Protoporphyrin + 3 Hydrogen peroxide (R03222, EC 1.3.3.4). Catalysed by protoporphyrinogen/coproporphyrinogen III oxidase: hemG (Q8Z05_00725).
(10) Protoporphyrin => Heme. Protoporphyrin + Fe2+ <=> Heme + 2 H+ (R00310, EC 4.98.1.1). Catalysed by protoporphyrin/coproporphyrin ferrochelatase: Q8Z05_00710.

[Heme biosynthesis, bacteria, glutamyl-tRNA => coproporphyrin III => heme (module M00926, partly present)]
(1) L-Glutamyl-tRNA(Glu) => (S)-4-Amino-5-oxopentanoate. Reaction R04109 (Q8Z05_00735), as in step 1 of module M00846.
(2) (S)-4-Amino-5-oxopentanoate => 5-Aminolevulinate. Reaction R02272 (hemL), as in step 2 of module M00846.
(3) 5-Aminolevulinate => Porphobilinogen. Reaction R00036 (hemB), as in step 3 of module M00846.
(4) Porphobilinogen => Hydroxymethylbilane. Reaction R00084 (hemC), as in step 4 of module M00846.
(5) Hydroxymethylbilane => Uroporphyrinogen III. Reaction R03165 (Q8Z05_14125, Q8Z05_00700), as in step 5 of module M00846.
(6) Uroporphyrinogen III => Coproporphyrinogen III. Reaction R03197 (hemE), as in step 7 of module M00121.
(7) Coproporphyrinogen III => Coproporphyrin III. Coproporphyrinogen III + 3 Oxygen <=> Coproporphyrin III + 3 Hydrogen peroxide (R04178, EC 1.3.3.15). Catalysed by protoporphyrinogen/coproporphyrinogen III oxidase: hemG.
(8) Coproporphyrin III => Fe-coproporphyrin III. Fe-coproporphyrin III + 2 H+ <=> Coproporphyrin III + Fe2+ (R11329, EC 4.99.1.9). Catalysed by protoporphyrin/coproporphyrin ferrochelatase: Q8Z05_00710.
(9) Fe-coproporphyrin III => Heme. Reaction R11522. No gene is listed for this step.

[Further reactions]
* Uroporphyrinogen I => Coproporphyrinogen I. Uroporphyrinogen I <=> Coproporphyrinogen I + 4 CO2 (R04972, EC 4.1.1.37). Catalysed by uroporphyrinogen decarboxylase: hemE.
* Protoporphyrin => Magnesium protoporphyrin. ATP + Protoporphyrin + Magnesium cation + H2O <=> ADP + Orthophosphate + Magnesium protoporphyrin + 2 H+ (R03877, EC 6.6.1.1). Catalysed by magnesium chelatase subunit I: Q8Z05_17875.
* Fe2+ => Fe3+. Oxygen + 4 Fe2+ + 4 H+ <=> 4 Fe3+ + 2 H2O (R00078, EC 1.16.3.1). Catalysed by bacterioferritin B: Q8Z05_03250.
* Bilirubin beta-diglucuronide => D-Urobilinogen. Bilirubin beta-diglucuronide + 2 H2O + 3 Reduced acceptor <=> D-Urobilinogen + 2 D-Glucuronate + 3 Acceptor (R04979, EC 3.2.1.31). Catalysed by beta-glucuronidase: uidA (Q8Z05_10500).
* Heme => Heme O. Heme + H2O + trans,trans-Farnesyl diphosphate <=> Heme O + Diphosphate (R07411, EC 2.5.1.141). Catalysed by heme o synthase: Q8Z05_18450.
* Heme O => Heme A. Heme O + H2O + 2 Acceptor <=> Heme A + 2 Reduced acceptor (R07412, EC 1.17.99.9). Catalysed by heme a synthase: Q8Z05_18455.

[Modules complete in this genome]
* Siroheme biosynthesis, glutamyl-tRNA => siroheme (M00846)
